NAD(+) biosynthesis in Xenorhabdus kozodoii

Class: Cofactor biosynthesis. Proteins placed by automatic annotation (unreviewed entries).

Sub-pathway: nicotinate D-ribonucleotide from nicotinate
Step 1 of 1: nicotinate phosphoribosyltransferase (EC 6.3.4.21). Genes: pncB (Xkoz_03166, A0A2D0L3G1)
  5-phospho-alpha-D-ribose 1-diphosphate + nicotinate + ATP + H2O = nicotinate beta-D-ribonucleotide + ADP + phosphate + diphosphate [RHEA:36163]

Sub-pathway: deamido-NAD(+) from nicotinate D-ribonucleotide
Step 1 of 1: nicotinate-nucleotide adenylyltransferase (EC 2.7.7.18). Genes: nadD (Xkoz_01449, A0A2D0LE06)
  nicotinate beta-D-ribonucleotide + ATP + H(+) = deamido-NAD(+) + diphosphate [RHEA:22860]

Sub-pathway: NAD(+) from deamido-NAD(+) (L-Gln route)
Step 1 of 1: NAD(+) synthase (glutamine-hydrolyzing) (EC 6.3.5.1). Genes: nadE (Xkoz_01757, A0A2D0LDD8)
  deamido-NAD(+) + L-glutamine + ATP + H2O = L-glutamate + AMP + diphosphate + NAD(+) + H(+) [RHEA:24384]
